A KEGG organism pathway
Organism: Cronobacter turicensis (Prokaryotes > Bacteria > Enterobacteria > Cronobacter)
The steps and any description are KEGG's general ones. This genome's genes are matched to them by orthology.

[Genes]
  nth (CTU_20010): Endonuclease III [K10773; EC 3.2.2.-, 4.2.99.18]
  ung (CTU_31690): Uracil-DNA glycosylase [K03648; EC 3.2.2.27]
  mutY (CTU_35580): A/G-specific adenine glycosylase [K03575; EC 3.2.2.31]
  mutM (CTU_41400): Formamidopyrimidine-DNA glycosylase [K10563; EC 3.2.2.23, 4.2.99.18]
  nei (CTU_13260): Endonuclease 8 [K05522; EC 3.2.2.-, 4.2.99.18]
  alkA (CTU_27660): DNA-3-methyladenine glycosylase 2 [K01247; EC 3.2.2.21]
  tag (CTU_40520): DNA-3-methyladenine glycosylase 1 [K01246; EC 3.2.2.20]
  mug (CTU_35350): G/U mismatch-specific DNA glycosylase [K03649; EC 3.2.2.28]
  xthA (CTU_18140): Exodeoxyribonuclease III [K01142; EC 3.1.11.2]
  nfo (CTU_28290): Probable endonuclease 4 [K01151; EC 3.1.21.2]
  polA (CTU_41910): DNA polymerase I [K02335; EC 2.7.7.7]
  recJ (CTU_34400): Single-stranded-DNA-specific exonuclease recJ [K07462; EC 3.1.-.-]
  ligA (CTU_30080): DNA ligase [K01972; EC 6.5.1.2]
  ligB (CTU_41510): DNA ligase B [K01972; EC 6.5.1.2]

The pathway described above: Base excision repair - Cronobacter turicensis
KEGG pathway ctu03410
Class: Genetic Information Processing > Replication and repair
